A KEGG organism pathway
Organism: Paenibacillus sonchi (Prokaryotes > Bacteria > Bacilli > Paenibacillus)
Projected from a reference pathway through KEGG orthologs, so not all of it need apply to this organism.

Reactions
- D-Glucose 1-phosphate => dTDP-glucose. dTTP + D-Glucose 1-phosphate <=> Diphosphate + dTDP-glucose (R02328, EC 2.7.7.24). Catalysed by glucose-1-phosphate thymidylyltransferase: rfbA (JI735_02275), JI735_02965, JI735_05710, JI735_07700, JI735_08035.
- dTDP-glucose => dTDP-4-oxo-6-deoxy-D-glucose. dTDP-glucose <=> dTDP-4-oxo-6-deoxy-D-glucose + H2O (R06513, EC 4.2.1.46). Catalysed by dTDP-glucose 4,6-dehydratase: rfbB (JI735_02265), rfbB (JI735_05700).

Compounds on the reference map, across all species
D-Glucose 1-phosphate; dTDP-glucose; dTDP-4-amino-4,6-dideoxy-D-glucose; Acarbose; dTDP-4-oxo-6-deoxy-D-glucose; Validamycin A; 2-epi-5-epi-Valiolone; 2-epi-5-epi-Valiolone 7-phosphate; 5-epi-Valiolone 7-phosphate; 5-epi-Valiolone; 2-Keto-5-epi-valiolone; Valienone; Valienone 7-phosphate; Salbostatin; Cetoniacytone A; Validoxylamine A; alpha-D-Sedoheptulopyranose 7-phosphate; Acarbose 7IV-phosphate; 5-epi-Valiolol 7-phosphate; 1-epi-Valienol 7-phosphate; 1,7-Diphospho-1-epi-valienol; NDP-1-epi-valienol 7-phosphate; dTDP-acarviose-7-phosphate; 1-epi-Valienol 1-phosphate; NDP-1-epi-valienol; Salbostatin 6'-phosphate; Validamine 7-phosphate; Validone 7-phosphate; Validoxylamine A 7'-phosphate; 2-Amino-5-epi-valiolone; 2-Aminovalienone; Cetoniacytone B; Validamycin B; Valienol 1-phosphate; GDP-valienol; Valienol 7-phosphate

This pathway is Acarbose and validamycin biosynthesis - Paenibacillus sonchi.
KEGG pathway pson00525
Class: Metabolism > Biosynthesis of other secondary metabolites

Related pathways
- Pentose phosphate pathway; Amino sugar and nucleotide sugar metabolism
